Neuroactive ligand signaling - Myotis daubentonii (Daubenton's bat)
KEGG pathway mdt04082
Organism: Myotis daubentonii (Daubenton's bat) (Eukaryotes > Animals > Mammals > Chiroptera)
Derived from the reference map by orthology, which does not show that the pathway is active here.
Class: Environmental Information Processing > Signaling molecules and interaction

## Interactions and regulation (reference wiring, genes placed by orthology)
- Key: -> activation, -| inhibition, => induced expression, =| repressed expression, --- binding, -+- dissociation, ..> indirect effect, -/- lost interaction, ... state change.
- L-Glutamate is linked to GRM1/GRM5, GRM2 group (GRM2, GRM3, GRM4, GRM6, GRM7, GRM8), GRIN3A group (GRIN3A, GRIN3B, GRIN1, GRIN2A, GRIN2B, GRIN2C, GRIN2D), GRIA1 group (GRIA1, GRIA2, GRIA4, 132225065 [GRIA3]), GRIK1 group (GRIK1, GRIK2, GRIK3, GRIK4, GRIK5) and SLC1A1 group (SLC1A1, SLC1A2, SLC1A3, SLC1A6, SLC1A7) (relation type not given)
- GRM1/GRM5 -> 132212019 [GNAQ]; 132239194 [GNAS]/132239196 [GNAS]/132240130 [GNAS]
- 132212019 [GNAQ] -> PLCB2 group (PLCB2, PLCB4, PLCB1, PLCB3)
- PLCB2 group is linked to PRKCA/PRKCB/PRKCG via Diacylglycerol
- 132239194 [GNAS]/132239196 [GNAS]/132240130 [GNAS] -> ADCY1 group (ADCY1, ADCY2, ADCY3, ADCY5, ADCY6, ADCY7, ADCY8, ADCY9, ADCY4)
- ADCY1 group is linked to PRKACB/PRKACA via 3',5'-Cyclic AMP
- GRM2 group -> GNB5 group (GNB5, GNAI2, GNAI3, GNAI1, GNAO1, GNB1, GNB2, GNB3, GNG3, GNG4, GNG5, GNG7, GNGT2, GNG13, GNG2, GNG12, GNG14, GNB4, GNG8, 132212761 [GNG5], 132217029 [GNG5], 132224649 [GNG5], 132226855 [GNG5], 132229461 [GNG5], 132238004 [GNG5], 132226827 [GNG10], 132242949 [GNG11], 132242948 [GNGT1])
- GNB5 group -| ADCY2 group (ADCY1, ADCY2, ADCY3, ADCY5, ADCY6, ADCY7, ADCY8, ADCY9, ADCY4, GABRR3, GABRR2, GABRR1)
- Calcium cation/Sodium cation is linked to GRIN3A group (relation type not given)
- Sodium cation is linked to GRIA1 group (relation type not given)
- L-Adrenaline/L-Noradrenaline is linked to ADRA1D/ADRA1B/ADRA1A, ADRB1/ADRB2, ADRA2A/ADRA2B/ADRA2C and SLC6A2 (relation type not given)
- ADRA1D/ADRA1B/ADRA1A -> GNA11/132212019 [GNAQ]
- GNA11/132212019 [GNAQ] -> PLCB2 group
- ADRA2A/ADRA2B/ADRA2C -> GNB5 group
- GNB5 group -| ADCY1 group
- ADRB1/ADRB2 -> 132239194 [GNAS]/132239196 [GNAS]/132240130 [GNAS]
- L-Adrenaline/L-Noradrenaline is linked to SLC18A2/SLC18A1 (relation type not given)
- Sodium cation/Calcium cation is linked to GRIK1 group (relation type not given)
- L-Glutamate is linked to SLC17A7/SLC17A8/SLC17A6 (relation type not given)
- Histamine is linked to HRH1, HRH2 and HRH3 (relation type not given)
- HRH3 -> GNB5 group
- HRH2 -> 132239194 [GNAS]/132239196 [GNAS]/132240130 [GNAS]
- HRH1 -> GNA11/132212019 [GNAQ]
- Histamine is linked to SLC18A2/SLC18A1 (relation type not given)
- 4-Aminobutanoate is linked to GABBR2/GABBR1, GABRR3 group (GABRR3, GABRR2, GABRR1, GABRA4, GABRA2, GABRA5, GABRA3, GABRA6, GABRA1, GABRB3, GABRB1, GABRB2, GABRD, GABRE, GABRG1, GABRG3, GABRG2, GABRP, GABRQ) and SLC6A1 group (SLC6A1, SLC6A11, SLC6A12, SLC6A13) (relation type not given)
- GABBR2/GABBR1 -> GNB5 group
- Glycine is linked to GLRA1/GLRB/GLRA3 and SLC6A9/SLC6A5 (relation type not given)
- Cl- is linked to GLRA1/GLRB/GLRA3 (relation type not given)
- 4-Aminobutanoate is linked to SLC32A1 (relation type not given)
- ATP/ADP/UTP is linked to P2RY1/P2RY2/P2RY4 (relation type not given)
- P2RY1/P2RY2/P2RY4 -> GNA11/132212019 [GNAQ]
- Acetylcholine is linked to CHRM1/CHRM3/CHRM5, CHRM2/CHRM4 and CHRNA3 group (CHRNA3, CHRNA4, CHRNA7, CHRNB2, CHRNB4, CHRNA6) (relation type not given)
- CHRM2/CHRM4 -> GNB5 group
- CHRM1/CHRM3/CHRM5 -> GNA11/132212019 [GNAQ]
- Glycine is linked to SLC32A1 (relation type not given)
- ADP/UDP-glucose is linked to P2RY13/P2RY12 (relation type not given)
- P2RY13/P2RY12 -> GNB5 group
- ATP is linked to P2RX2 group (P2RX2, P2RX1, P2RX3, P2RX4, P2RX5, P2RX6) (relation type not given)
- ATP is linked to ADORA1 (relation type not given)
- ADORA1 -> 132239194 [GNAS]/132239196 [GNAS]/132240130 [GNAS]
- Adenosine is linked to ADORA2A/ADORA2B (relation type not given)
- ADORA2A/ADORA2B -> GNB5 group
- Sodium cation/Calcium cation is linked to P2RX2 group (relation type not given)
- ACHE is linked to CHAT via Choline
- CHAT is linked to SLC18A3 via Acetylcholine
- Sodium cation/Calcium cation is linked to CHRNA3 group (relation type not given)
- POMC -> MC3R/MC4R
- MC3R/MC4R -> 132239194 [GNAS]/132239196 [GNAS]/132240130 [GNAS]
- Dopamine is linked to DRD1, DRD5, DRD2/DRD3/DRD4 and SLC6A3 (relation type not given)
- DRD1 -> 132212019 [GNAQ]
- DRD2/DRD3/DRD4 -> GNB5 group
- GNB5 group -| ADCY5
- DRD5 -> GNAL group (GNAL, 132239194 [GNAS], 132239196 [GNAS], 132240130 [GNAS])
- GNAL group -> ADCY5
- ADCY5 is linked to PRKACB/PRKACA via 3',5'-Cyclic AMP
- Dopamine is linked to SLC18A2/SLC18A1 (relation type not given)
- AGRP -| MC3R/MC4R
- POMC -> OGFRL1 group (OGFRL1, OGFR, OPRD1, OPRK1, OPRL1, OPRM1)
- OGFRL1 group -> GNB5 group
- PDYN -> OGFRL1 group
- TAC4/TAC1 -> TACR1
- TACR1 -> GNA11/132212019 [GNAQ]
- Serotonin is linked to HTR2C/HTR2A/HTR2B, HTR4/HTR6/HTR7, HTR1F group (HTR1F, HTR1D, HTR1A, HTR1E, HTR1B, HTR5A), HTR3B/132229238 [HTR3]/132229239 [HTR3] and SLC6A4/132214176 [SLC6A4] (relation type not given)
- HTR1F group -> GNB5 group
- HTR4/HTR6/HTR7 -> 132239194 [GNAS]/132239196 [GNAS]/132240130 [GNAS]
- HTR2C/HTR2A/HTR2B -> GNA11/132212019 [GNAQ]
- TAC1 -> TACR2
- TACR2 -> GNA11/132212019 [GNAQ]
- TAC3 -> TACR3
- TACR3 -> GNA11/132212019 [GNAQ]
- Sodium cation is linked to HTR3B/132229238 [HTR3]/132229239 [HTR3] (relation type not given)
- Serotonin is linked to SLC18A2/SLC18A1 (relation type not given)

## Genes
- CHAT (132214726): choline O-acetyltransferase [K00623; EC 2.3.1.6]
- ACHE (132233248): acetylcholinesterase [K01049; EC 3.1.1.7]
- PRKCA (132218608): protein kinase C alpha type isoform X1 [K02677; EC 2.7.11.13]
- CHRM1 (132241498): muscarinic acetylcholine receptor M1 [K04129]
- CHRM2 (132242799): muscarinic acetylcholine receptor M2 [K04130]
- CHRM3 (132222377): muscarinic acetylcholine receptor M3 [K04131]
- CHRM4 (132241216): muscarinic acetylcholine receptor M4 [K04132]
- CHRM5 (132239384): muscarinic acetylcholine receptor M5 [K04133]
- ADRA1A (132234689): adrenergic receptor alpha-1A [K04135]
- ADRA1B (132235915): adrenergic receptor alpha-1B [K04136]
- ADRA1D (132239395): adrenergic receptor alpha-1D [K04137]
- ADRA2A (132214334): adrenergic receptor alpha-2A [K04138]
- ADRA2B (132213080): adrenergic receptor alpha-2B [K04139]
- ADRA2C (132221837): adrenergic receptor alpha-2C [K04140]
- ADRB1 (132214353): adrenergic receptor beta-1 [K04141]
- ADRB2 (132235828): adrenergic receptor beta-2 [K04142]
- DRD1 (132235983): dopamine receptor D1 [K04144]
- DRD2 (132240565): D(2) dopamine receptor isoform X1 [K04145]
- DRD3 (132229270): dopamine receptor D3 [K04146]
- DRD4 (132241821): dopamine receptor D4 [K04147]
- HRH1 (132215409): histamine receptor H1 [K04149]
- HRH2 (132235985): histamine receptor H2 [K04150]
- HRH3 (132239170): histamine receptor H3 [K04151]
- HTR1F (132229315): 5-hydroxytryptamine receptor 1 [K04153]
- HTR1D (132231549): 5-hydroxytryptamine receptor 1 [K04153]
- HTR1A (132232440): 5-hydroxytryptamine receptor 1 [K04153]
- HTR1E (132236482): 5-hydroxytryptamine receptor 1 [K04153]
- HTR1B (132237140): 5-hydroxytryptamine receptor 1 [K04153]
- HTR2C (132223778): 5-hydroxytryptamine receptor 2 [K04157]
- HTR2A (132226673): 5-hydroxytryptamine receptor 2 [K04157]
- HTR2B (132238338): 5-hydroxytryptamine receptor 2 [K04157]
- HTR4 (132235827): 5-hydroxytryptamine receptor 4 [K04160]
- HTR5A (132211389): 5-hydroxytryptamine receptor 5 [K04161]
- HTR6 (132229549): 5-hydroxytryptamine receptor 6 [K04162]
- HTR7 (132214990): 5-hydroxytryptamine receptor 7 [K04163]
- MC3R (132240221): melanocortin 3 receptor [K04201]
- MC4R (132239644): melanocortin 4 receptor [K04202]
- OPRD1 (132231417): delta-type opioid receptor [K04213]
- OPRK1 (132219562): kappa-type opioid receptor [K04214]
- OPRM1 (132236647): mu-type opioid receptor [K04215]
- OPRL1 (132239109): nociceptin receptor [K04216]
- TACR1 (132213164): tachykinin receptor 1 [K04222]
- TACR2 (132214881): tachykinin receptor 2 [K04223]
- TACR3 (132214345): tachykinin receptor 3 [K04224]
- ADORA1 (132222527): adenosine receptor A1 [K04265]
- ADORA2A (132221757): adenosine receptor A2a [K04266]
- ADORA2B (132217963): adenosine receptor A2b [K04267]
- P2RY2 (132240827): P2Y purinoceptor 2 [K04269]
- P2RY1 (132230026): P2Y purinoceptor 1 [K04270]
- P2RY4 (132223234): P2Y purinoceptor 4 [K04271]
- P2RY12 (132230525): P2Y purinoceptor 12 [K04298]
- PRKACB (132230901): cAMP-dependent protein kinase catalytic subunit beta isoform X1 [K04345; EC 2.7.11.11]
- PRKACA (132234959): cAMP-dependent protein kinase catalytic subunit alpha [K04345; EC 2.7.11.11]
- GNG12 (132230958): guanine nucleotide-binding protein G(I)/G(S)/G(O) subunit gamma-12 [K04347]
- GNG14 (132234916): putative guanine nucleotide-binding protein G(I)/G(S)/G(O) subunit gamma-14 isoform X1 [K04347]
- GNAO1 (132217569): guanine nucleotide-binding protein G(o) subunit alpha isoform X1 [K04534]
- GNB1 (132231780): guanine nucleotide-binding protein G(I)/G(S)/G(T) subunit beta-1 [K04536]
- GNB2 (132233258): guanine nucleotide-binding protein G(I)/G(S)/G(T) subunit beta-2 [K04537]
- GNB4 (132230132): guanine nucleotide-binding protein subunit beta-4 isoform X1 [K04538]
- GNB5 (132237121): guanine nucleotide-binding protein subunit beta-5 isoform X1 [K04539]
- GNG3 (132241536): guanine nucleotide-binding protein G(I)/G(S)/G(O) subunit gamma-3 [K04540]
- GNG4 (132222400): guanine nucleotide-binding protein G(I)/G(S)/G(O) subunit gamma-4 [K04541]
- 132212761: guanine nucleotide-binding protein G(I)/G(S)/G(O) subunit gamma-5 [K04542]
- 132217029: guanine nucleotide-binding protein G(I)/G(S)/G(O) subunit gamma-5 [K04542]
- 132224649: guanine nucleotide-binding protein G(I)/G(S)/G(O) subunit gamma-5 [K04542]
- 132226855: guanine nucleotide-binding protein G(I)/G(S)/G(O) subunit gamma-5 [K04542]
- 132229461: guanine nucleotide-binding protein G(I)/G(S)/G(O) subunit gamma-5 [K04542]
- GNG5 (132230897): guanine nucleotide-binding protein G(I)/G(S)/G(O) subunit gamma-5 [K04542]
- 132238004: guanine nucleotide-binding protein G(I)/G(S)/G(O) subunit gamma-5 [K04542]
- GNG7 (132235228): guanine nucleotide-binding protein G(I)/G(S)/G(O) subunit gamma-7 [K04543]
- GNG8 (132216323): guanine nucleotide-binding protein G(I)/G(S)/G(O) subunit gamma-8 [K04544]
- 132226827: guanine nucleotide-binding protein G(I)/G(S)/G(O) subunit gamma-10 [K04545]
- 132242949: guanine nucleotide-binding protein G(I)/G(S)/G(O) subunit gamma-11 [K04546]
- GNG13 (132232875): guanine nucleotide-binding protein G(I)/G(S)/G(O) subunit gamma-13 [K04547]
- 132242948: guanine nucleotide-binding protein G(T) subunit gamma-T1 [K04548]
- GNGT2 (132218872): LOW QUALITY PROTEIN: guanine nucleotide-binding protein G(I)/G(S)/G(O) subunit gamma-T2 [K04549]
- GRM1 (132236965): metabotropic glutamate receptor 1 [K04603]
- GRM5 (132240693): metabotropic glutamate receptor 5 [K04604]
- GRM2 (132215805): metabotropic glutamate receptor 2 [K04605]
- GRM3 (132242896): metabotropic glutamate receptor 3 [K04606]
- GRM4 (132237438): metabotropic glutamate receptor 4 [K04607]
- GRM6 (132234655): metabotropic glutamate receptor 6 [K04608]
- GRM7 (132215128): metabotropic glutamate receptor 7 [K04609]
- GRM8 (132242718): metabotropic glutamate receptor 8 [K04610]
- GABBR2 (132212188): gamma-aminobutyric acid type B receptor [K04615]
- GABBR1 (132237551): gamma-aminobutyric acid type B receptor [K04615]
- GNAI2 (132215835): guanine nucleotide-binding protein G(i) subunit alpha-2 [K04630]
- GNAI3 (132220508): guanine nucleotide-binding protein G(i) subunit alpha-3 [K04630]
- GNAI1 (132243106): guanine nucleotide-binding protein G(i) subunit alpha-1 [K04630]
- 132239194: guanine nucleotide-binding protein G(s) subunit alpha [K04632]
- 132239196: guanine nucleotide-binding protein G(s) subunit alpha [K04632]
- 132240130: guanine nucleotide-binding protein G(s) subunit alpha [K04632]
- GNAL (132239795): guanine nucleotide-binding protein G(olf) subunit alpha [K04633]
- 132212019: guanine nucleotide-binding protein G(q) subunit alpha [K04634]
- GNA11 (132235217): guanine nucleotide-binding protein subunit alpha-11 [K04635]
- CHRNA3 (132222739): nicotinic acetylcholine receptor alpha-3 [K04805]
- CHRNA4 (132239143): nicotinic acetylcholine receptor alpha-4 [K04806]
- CHRNA6 (132228597): nicotinic acetylcholine receptor alpha-6 [K04808]
- CHRNA7 (132222750): nicotinic acetylcholine receptor alpha-7 [K04809]
- CHRNB2 (132221280): nicotinic acetylcholine receptor beta-2 [K04813]
- CHRNB4 (132222757): nicotinic acetylcholine receptor beta-4 [K04815]
- 132229238: 5-hydroxytryptamine receptor 3C-like [K04819]
- 132229239: 5-hydroxytryptamine receptor 3C-like isoform X1 [K04819]
- HTR3B (132241709): 5-hydroxytryptamine receptor 3B [K04819]
- SLC6A1 (132215407): solute carrier family 6 (neurotransmitter transporter, GABA) member 1 [K05034]
- SLC6A2 (132217564): solute carrier family 6 (neurotransmitter transporter, noradrenalin) member 2 [K05035]
- SLC6A3 (132233639): solute carrier family 6 (neurotransmitter transporter, dopamine) member 3 [K05036]
- 132214176: solute carrier family 6 (neurotransmitter transporter, serotonin) member 4 [K05037]
- SLC6A4 (132218277): solute carrier family 6 (neurotransmitter transporter, serotonin) member 4 [K05037]
- SLC6A9 (132231189): solute carrier family 6 (neurotransmitter transporter, glycine) member 5/9 [K05038]
- SLC6A5 (132241906): solute carrier family 6 (neurotransmitter transporter, glycine) member 5/9 [K05038]
- SLC6A11 (132215406): solute carrier family 6 (neurotransmitter transporter, GABA) member 11 [K05044]
- SLC6A12 (132228069): solute carrier family 6 (neurotransmitter transporter, betaine/GABA) member 12 [K05045]
- SLC6A13 (132228072): solute carrier family 6 (neurotransmitter transporter, GABA) member 13 [K05046]
- GABRA4 (132219625): gamma-aminobutyric acid receptor subunit alpha [K05175]
- GABRA2 (132219630): gamma-aminobutyric acid receptor subunit alpha [K05175]
- GABRA5 (132223066): gamma-aminobutyric acid receptor subunit alpha [K05175]
- GABRA3 (132223885): gamma-aminobutyric acid receptor subunit alpha [K05175]
- GABRA6 (132235931): gamma-aminobutyric acid receptor subunit alpha [K05175]
- GABRA1 (132235932): gamma-aminobutyric acid receptor subunit alpha [K05175]
- GABRB3 (132222770): gamma-aminobutyric acid receptor subunit beta [K05181]
- GABRB1 (132227470): gamma-aminobutyric acid receptor subunit beta [K05181]
- GABRB2 (132235930): gamma-aminobutyric acid receptor subunit beta [K05181]
- GABRD (132231775): gamma-aminobutyric acid receptor subunit delta [K05184]
- GABRE (132223352): gamma-aminobutyric acid receptor subunit epsilon [K05185]
- GABRG1 (132219633): gamma-aminobutyric acid receptor subunit gamma [K05186]
- GABRG3 (132223012): gamma-aminobutyric acid receptor subunit gamma [K05186]
- GABRG2 (132235933): gamma-aminobutyric acid receptor subunit gamma [K05186]
- GABRP (132235954): gamma-aminobutyric acid receptor subunit pi [K05189]
- GABRR3 (132229644): gamma-aminobutyric acid receptor subunit rho [K05190]
- GABRR2 (132236478): gamma-aminobutyric acid receptor subunit rho [K05190]
- GABRR1 (132237068): gamma-aminobutyric acid receptor subunit rho [K05190]
- GABRQ (132223238): gamma-aminobutyric acid receptor subunit theta [K05192]
- GLRA1 (132235881): glycine receptor alpha-1 [K05193]
- GLRA3 (132234249): glycine receptor alpha-3 [K05195]
- GLRB (132235410): glycine receptor beta [K05196]
- GRIA1 (132235885): glutamate receptor 1 [K05197]
- GRIA2 (132235411): glutamate receptor 2 [K05198]
- 132225065: glutamate receptor 3 [K05199]
- GRIA4 (132240573): glutamate receptor 4 [K05200]
- GRIK1 (132229154): glutamate receptor, ionotropic kainate 1 [K05201]
- GRIK2 (132237046): glutamate receptor, ionotropic kainate 2 [K05202]
- GRIK3 (132231302): glutamate receptor, ionotropic kainate 3 [K05203]
- GRIK4 (132221952): glutamate receptor, ionotropic kainate 4 [K05204]
- GRIK5 (132216816): glutamate receptor, ionotropic kainate 5 [K05205]
- GRIN1 (132212602): glutamate receptor ionotropic, NMDA 1 isoform X1 [K05208]
- GRIN2A (132232585): glutamate receptor ionotropic, NMDA 2A [K05209]
- GRIN2B (132227322): glutamate receptor ionotropic, NMDA 2B [K05210]
- GRIN2C (132219078): glutamate receptor ionotropic, NMDA 2C [K05211]
- GRIN2D (132216644): glutamate receptor ionotropic, NMDA 2D [K05212]
- GRIN3A (132212220): glutamate receptor ionotropic, NMDA 3A [K05213]
- GRIN3B (132235290): glutamate receptor ionotropic, NMDA 3B [K05214]
- P2RX1 (132218200): P2X purinoceptor 1 isoform X1 [K05215]
- P2RX2 (132221640): P2X purinoceptor 2 [K05216]
- P2RX3 (132241157): P2X purinoceptor 3 [K05217]
- P2RX4 (132221921): P2X purinoceptor 4 [K05218]
- P2RX5 (132218201): P2X purinoceptor 5 [K05219]
- P2RX6 (132222151): P2X purinoceptor 6 [K05221]
- POMC (132213890): proopiomelanocortin [K05228]
- AGRP (132217468): agouti related protein [K05231]
- TAC1 (132211496): tachykinin 1 [K05239]
- TAC3 (132226162): tachykinin 3 [K05240]
- TAC4 (132219318): tachykinin 4 [K05241]
- SLC1A1 (132211946): solute carrier family 1 (neuronal/epithelial high affinity glutamate transporter), member 1 [K05612]
- SLC1A2 (132241263): solute carrier family 1 (glial high affinity glutamate transporter), member 2 [K05613]
- SLC1A3 (132233753): solute carrier family 1 (glial high affinity glutamate transporter), member 3 [K05614]
- SLC1A6 (132234901): solute carrier family 1 (high affinity glutamate/aspartate transporter), member 6 [K05617]
- SLC1A7 (132231063): solute carrier family 1 (glutamate transporter), member 7 [K05618]
- DRD5 (132221490): dopamine receptor D5 [K05840]
- PLCB2 (132239051): 1-phosphatidylinositol 4,5-bisphosphate phosphodiesterase beta-2 [K05858; EC 3.1.4.11]
- PLCB4 (132239361): 1-phosphatidylinositol 4,5-bisphosphate phosphodiesterase beta-4 isoform X1 [K05858; EC 3.1.4.11]
- PLCB1 (132239363): 1-phosphatidylinositol 4,5-bisphosphate phosphodiesterase beta-1 isoform X1 [K05858; EC 3.1.4.11]
- PLCB3 (132241471): 1-phosphatidylinositol 4,5-bisphosphate phosphodiesterase beta-3 [K05858; EC 3.1.4.11]
- GNB3 (132227213): guanine nucleotide-binding protein G(I)/G(S)/G(T) subunit beta-3 [K07825]
- GNG2 (132234732): guanine nucleotide-binding protein G(I)/G(S)/G(O) subunit gamma-2 isoform X1 [K07826]
- ADCY1 (132211234): adenylate cyclase type 1 [K08041; EC 4.6.1.1]
- ADCY2 (132233655): adenylate cyclase type 2 isoform X1 [K08042; EC 4.6.1.1]
- ADCY3 (132213586): adenylate cyclase type 3 isoform X1 [K08043; EC 4.6.1.1]
- ADCY4 (132241024): adenylate cyclase type 4 isoform X1 [K08044; EC 4.6.1.1]
- ADCY5 (132230329): adenylate cyclase type 5 [K08045; EC 4.6.1.1]
- ADCY6 (132227516): adenylate cyclase type 6 isoform X1 [K08046; EC 4.6.1.1]
- ADCY7 (132217592): adenylate cyclase type 7 isoform X1 [K08047; EC 4.6.1.1]
- ADCY8 (132219755): adenylate cyclase type 8 isoform X1 [K08048; EC 4.6.1.1]
- ADCY9 (132233026): adenylate cyclase type 9 isoform X1 [K08049; EC 4.6.1.1]
- SLC18A2 (132214381): MFS transporter, DHA1 family, solute carrier family 18 (vesicular amine transporter), member A1/2 [K08155]
- SLC18A1 (132234097): MFS transporter, DHA1 family, solute carrier family 18 (vesicular amine transporter), member A1/2 [K08155]
- P2RY13 (132230526): P2Y purinoceptor 13 [K08388]
- SLC17A7 (132216195): MFS transporter, ACS family, solute carrier family 17 (sodium-dependent inorganic phosphate cotransporter), member 6/7/8 [K12302]
- SLC17A8 (132227125): MFS transporter, ACS family, solute carrier family 17 (sodium-dependent inorganic phosphate cotransporter), member 6/7/8 [K12302]
- SLC17A6 (132242230): MFS transporter, ACS family, solute carrier family 17 (sodium-dependent inorganic phosphate cotransporter), member 6/7/8 [K12302]
- SLC5A7 (132230637): solute carrier family 5 (high affinity choline transporter), member 7 [K14387]
- SLC18A3 (132214724): MFS transporter, DHA1 family, solute carrier family 18 (vesicular acetylcholine transporter), member A3 [K14636]
- SLC32A1 (132239056): solute carrier family 32 (vesicular inhibitory amino acid transporter) [K15015]
- PDYN (132239437): proenkephalin B (prodynorphin) [K15840]
- PRKCB (132232673): protein kinase C beta type isoform X1 [K19662; EC 2.7.11.13]
- PRKCG (132216549): protein kinase C gamma type [K19663; EC 2.7.11.13]
- OGFRL1 (132237164): opioid growth factor receptor [K27951]
- OGFR (132239153): opioid growth factor receptor [K27951]
